Organism: Clostridium liquoris. Proteins placed by automatic annotation (unreviewed entries).

Sub-pathway: CDP-diacylglycerol from sn-glycerol 3-phosphate
Step 3 of 3: phosphatidate cytidylyltransferase (EC 2.7.7.41). Genes: cdsA (CLLI_04240, A0A2T0B8P6)
  a 1,2-diacyl-sn-glycero-3-phosphate + CTP + H(+) = a CDP-1,2-diacyl-sn-glycerol + diphosphate [RHEA:16229]

Pathway: CDP-diacylglycerol biosynthesis (phospholipid metabolism) in Clostridium liquoris.
